Coenzyme A biosynthesis in Rubrobacter xylanophilus DSM 9941

Class: Cofactor biosynthesis. Proteins placed by automatic annotation (unreviewed entries).

Sub-pathway: CoA from (R)-pantothenate
Step 3 of 5: phosphopantothenoylcysteine decarboxylase (EC 4.1.1.36); phosphopantothenate--cysteine ligase (CTP) (EC 6.3.2.5). Genes: coaBC (Rxyl_1471, Q1AVZ5)
  N-[(R)-4-phosphopantothenoyl]-L-cysteine + H(+) = (R)-4'-phosphopantetheine + CO2 [RHEA:16793]
  (R)-4'-phosphopantothenate + L-cysteine + CTP = N-[(R)-4-phosphopantothenoyl]-L-cysteine + CMP + diphosphate + H(+) [RHEA:19397]
Step 5 of 5: dephospho-CoA kinase (EC 2.7.1.24). Genes: coaE (Rxyl_2023, Q1AUF8)
  3'-dephospho-CoA + ATP = ADP + CoA + H(+) [RHEA:18245]
